Organism: Natronoflexus pectinivorans. Proteins placed by automatic annotation (unreviewed entries).

Sub-pathway: D-xylulose 5-phosphate from L-arabinose (bacterial route)
Step 1 of 3: L-arabinose isomerase (EC 5.3.1.4). Genes: araA (EV194_101342, A0A4V6NMS4)
  beta-L-arabinopyranose = L-ribulose [RHEA:14821]
Step 2 of 3: ribulokinase (EC 2.7.1.16). Genes: araB (EV194_101339, A0A4R2GNX4)
  L-ribulose + ATP = L-ribulose 5-phosphate + ADP + H(+) [RHEA:22072]
  D-ribulose + ATP = D-ribulose 5-phosphate + ADP + H(+) [RHEA:17601]

Pathway: L-arabinose degradation via L-ribulose (carbohydrate degradation) in Natronoflexus pectinivorans.
